Defb20
Organism: Mus musculus (translated from human by orthology)
Evidence: text mining, prediction, high-throughput screens or automatic expansion of pathway diagrams; not curated as such by hand
Identifier: Q30KP3
Protein name: Beta-defensin 20

Text-mined or predicted regulation:
Transcription factors without a cited paper, each regulates transcription of Defb20: Mitf [PAZAR, DoRothEA confidence D]